Oleispira_sp__MAG_01__testmultiplegenomes_RAST_fbamodel_SEED_model (TheMEMOLab/SalmonMicrobialGenomeAtlas_SMGA): Ubiquinone and other terpenoid-quinone biosynthesis
Organism: Oleispira sp.
14 reactions and 10 genes.
The model file names no subsystems; reactions are grouped by the subsystem or pathway that their identifiers have in BiGG, VMH, KEGG or MetaCyc, so a group may be only a fragment of its pathway.

- 2-Oxoglutarate + L-Tyrosine <-> L-Glutamate + p-hydroxyphenylpyruvate in the cytosol_0. L-Tyrosine:2-oxoglutarate aminotransferase (EC 2.6.1.1, 2.6.1.5, 2.6.1.57), encoded by Oleispira_sp._MAG_01__testmultiplegenomes.RAST.CDS.2956 or (Oleispira_sp._MAG_01__testmultiplegenomes.RAST.CDS.801 and (Oleispira_sp._MAG_01__testmultiplegenomes.RAST.CDS.576 or Oleispira_sp._MAG_01__testmultiplegenomes.RAST.CDS.2473)).
- Chorismate -> Pyruvate + 4-Hydroxybenzoate in the cytosol_0. chorismate pyruvate-lyase (4-hydroxybenzoate-forming) (EC 4.1.3.40), encoded by Oleispira_sp._MAG_01__testmultiplegenomes.RAST.CDS.2145.
- 4-Hydroxybenzoate + Solanesyl diphosphate -> PPi + H+ + Nonaprenyl-4-hydroxybenzoate in the cytosol_0. solanesyl-diphosphate:4-hydroxybenzoate nonaprenyltransferase (EC 2.5.1.39), encoded by Oleispira_sp._MAG_01__testmultiplegenomes.RAST.CDS.2146.
- 4-Hydroxybenzoate + Farnesylfarnesylgeraniol -> PPi + H+ + 3-Octaprenyl-4-hydroxybenzoate in the cytosol_0. all trans octaprenyl diphosphate 4 hydroxybenzoate 3 octaprenyltransferase (EC 2.5.1.-, 2.5.1.39), encoded by Oleispira_sp._MAG_01__testmultiplegenomes.RAST.CDS.2146.
- H+ + 3-Octaprenyl-4-hydroxybenzoate -> CO2 + 2-Octaprenylphenol in the cytosol_0. 3 octaprenyl 4 hydroxybenzoate carboxy lyase (EC 4.1.1.-), encoded by Oleispira_sp._MAG_01__testmultiplegenomes.RAST.CDS.551.
- NADPH + O2 + H+ + 2-Octaprenylphenol -> H2O + NADP + 2-Octaprenyl-6-hydroxyphenol in the cytosol_0. rxn03394 (EC 1.14.13.-), encoded by Oleispira_sp._MAG_01__testmultiplegenomes.RAST.CDS.343.
- S-Adenosyl-L-methionine + 2-Octaprenyl-6-hydroxyphenol <-> S-Adenosyl-homocysteine + H+ + 2-Octaprenyl-6-methoxyphenol in the cytosol_0. S adenosyl L methionine 3 all trans octaprenylbenzene 1 2 diol 2 O methyltransferase (EC 2.1.1.222), encoded by Oleispira_sp._MAG_01__testmultiplegenomes.RAST.CDS.807 or Oleispira_sp._MAG_01__testmultiplegenomes.RAST.CDS.807.
- S-Adenosyl-L-methionine + 2-Octaprenyl-3-methyl-5-hydroxy-6-methoxy-1,4-benzoquinone <-> S-Adenosyl-homocysteine + H+ + Ubiquinone-8 in the cytosol_0. 3-demethylubiquinone-9 3-o-methyltransferase (EC 2.1.1.64), encoded by Oleispira_sp._MAG_01__testmultiplegenomes.RAST.CDS.807 or Oleispira_sp._MAG_01__testmultiplegenomes.RAST.CDS.807.
- NADPH + O2 + 2-Octaprenyl-6-methoxyphenol -> H2O + NADP + H+ + 2-Octaprenyl-6-methoxy-1,4-benzoquinone in the cytosol_0. rxn03396 (EC 1.14.13.-), encoded by Oleispira_sp._MAG_01__testmultiplegenomes.RAST.CDS.342.
- S-Adenosyl-L-methionine + 2-Octaprenyl-6-methoxy-1,4-benzoquinone -> H+ + 2-Octaprenyl-3-methyl-6-methoxy-1,4-benzoquinone + S-Adenosyl-homocysteine in the cytosol_0. rxn03397_c0 (EC 2.1.1.201), encoded by unknown gene.
- O2 + 2-Octaprenyl-3-methyl-6-methoxy-1,4-benzoquinone + NADPH + H+ -> H2O + NADP + 2-Octaprenyl-3-methyl-5-hydroxy-6-methoxy-1,4-benzoquinone in the cytosol_0. 2 Octaprenyl 3 methyl 6 methoxy 1 4 benzoquinone NADPH2 oxygen oxidoreductase (EC 1.14.13.-), encoded by unknown gene.
- SHCHC -> H2O + Succinylbenzoate in the cytosol_0. 1R 6R 6 hydroxy 2 succinylcyclohexa 2 4 diene 1 carboxylate hydrolyase 2 succinylbenzoate forming (EC 4.2.1.113), encoded by unknown gene.
- CoA + Succinylbenzoate + ATP -> AMP + H+ + PPi + Succinylbenzoyl-CoA in the cytosol_0. O-Succinylbenzoate:CoA ligase (AMP-forming) (EC 6.2.1.26), encoded by unknown gene.
- Chorismate -> Isochorismate in the cytosol_0. Chorismate hydroxymutase (EC 5.4.4.2, 5.4.99.6), encoded by unknown gene.